Organism: Chthoniobacter flavus Ellin428. Proteins placed by automatic annotation (unreviewed entries).

Sub-pathway: adenosylcobalamin from cob(II)yrinate a,c-diamide
Step 2 of 7: corrinoid adenosyltransferase (EC 2.5.1.17). Genes: CfE428DRAFT_3450 (B4D3G2)
  2 cob(II)yrinate a,c diamide + reduced [electron-transfer flavoprotein] + 2 ATP = 2 adenosylcob(III)yrinate a,c-diamide + 2 triphosphate + oxidized [electron-transfer flavoprotein] + 3 H(+) [RHEA:11528]
  2 cob(II)alamin + reduced [electron-transfer flavoprotein] + 2 ATP = 2 adenosylcob(III)alamin + 2 triphosphate + oxidized [electron-transfer flavoprotein] + 3 H(+) [RHEA:28671]

Pathway: adenosylcobalamin biosynthesis (cofactor biosynthesis) in Chthoniobacter flavus Ellin428.
